L-isoleucine biosynthesis in Sulfurimonas crateris

Class: Amino-acid biosynthesis. Proteins placed by automatic annotation (unreviewed entries).

Sub-pathway: 2-oxobutanoate from L-threonine
Step 1 of 1: L-serine ammonia-lyase (EC 4.3.1.17). Genes: FCU45_04955 (A0A4U2Z7H3)
  L-serine = pyruvate + NH4(+) [RHEA:19169]

Sub-pathway: L-isoleucine from 2-oxobutanoate
Step 1 of 4: acetolactate synthase (EC 2.2.1.6). Genes: ilvN (FCU45_04935, A0A4U2Z8Y1), FCU45_04940 (A0A4U2ZAB0)
  2 pyruvate + H(+) = (2S)-2-acetolactate + CO2 [RHEA:25249]
Step 2 of 4: ketol-acid reductoisomerase (NADP(+)) (EC 1.1.1.86); ketol-acid reductoisomerase [NAD(P)(+)] (EC 1.1.1.383). Genes: ilvC (FCU45_11275, A0A4U2Z2I3)
  (2R)-2,3-dihydroxy-3-methylbutanoate + NADP(+) = (2S)-2-acetolactate + NADPH + H(+) [RHEA:22068]
  (2R,3R)-2,3-dihydroxy-3-methylpentanoate + NADP(+) = (S)-2-ethyl-2-hydroxy-3-oxobutanoate + NADPH + H(+) [RHEA:13493]
Step 3 of 4: dihydroxy-acid dehydratase (EC 4.2.1.9). Genes: ilvD (FCU45_09535, A0A4U2Z5C2)
  (2R,3R)-2,3-dihydroxy-3-methylpentanoate = (S)-3-methyl-2-oxopentanoate + H2O [RHEA:27694]
  (2R)-2,3-dihydroxy-3-methylbutanoate = 3-methyl-2-oxobutanoate + H2O [RHEA:24809]
Step 4 of 4: branched-chain-amino-acid transaminase (EC 2.6.1.42). Genes: ilvE (FCU45_10050, A0A4U2Z4K6)
  L-valine + 2-oxoglutarate = 3-methyl-2-oxobutanoate + L-glutamate [RHEA:24813]
  L-leucine + 2-oxoglutarate = 4-methyl-2-oxopentanoate + L-glutamate [RHEA:18321]
  L-isoleucine + 2-oxoglutarate = (S)-3-methyl-2-oxopentanoate + L-glutamate [RHEA:24801]
